Organism: Arthrobacter alpinus. Proteins placed by automatic annotation (unreviewed entries).

Sub-pathway: L-kynurenine from L-tryptophan
Step 1 of 2: tryptophan 2,3-dioxygenase (EC 1.13.11.11). Genes: kynA (AOC05_17575, A0A0M4QS73)
  L-tryptophan + O2 = N-formyl-L-kynurenine [RHEA:24536]

Pathway: L-tryptophan degradation via kynurenine pathway (amino-acid degradation) in Arthrobacter alpinus.
